Organism: Hydrogenivirga caldilitoris. Proteins placed by automatic annotation (unreviewed entries).

Sub-pathway: IMP from 5-formamido-1-(5-phospho-D-ribosyl)imidazole-4-carboxamide
Step 1 of 1: IMP cyclohydrolase (EC 3.5.4.10); phosphoribosylaminoimidazolecarboxamide formyltransferase (EC 2.1.2.3). Genes: purH (BCF55_1528, A0A497XSZ5)
  IMP + H2O = 5-formamido-1-(5-phospho-D-ribosyl)imidazole-4-carboxamide [RHEA:18445]
  (6R)-10-formyltetrahydrofolate + 5-amino-1-(5-phospho-beta-D-ribosyl)imidazole-4-carboxamide = 5-formamido-1-(5-phospho-D-ribosyl)imidazole-4-carboxamide + (6S)-5,6,7,8-tetrahydrofolate [RHEA:22192]

Sub-pathway: N(1)-(5-phospho-D-ribosyl)glycinamide from 5-phospho-alpha-D-ribose 1-diphosphate
Step 1 of 2: amidophosphoribosyltransferase (EC 2.4.2.14). Genes: purF (BCF55_1773, A0A497XT72)
  5-phospho-beta-D-ribosylamine + L-glutamate + diphosphate = 5-phospho-alpha-D-ribose 1-diphosphate + L-glutamine + H2O [RHEA:14905]
Step 2 of 2: phosphoribosylamine--glycine ligase (EC 6.3.4.13). Genes: purD (BCF55_0778, A0A497XUB6)
  5-phospho-beta-D-ribosylamine + glycine + ATP = N(1)-(5-phospho-beta-D-ribosyl)glycinamide + ADP + phosphate + H(+) [RHEA:17453]

Sub-pathway: N(2)-formyl-N(1)-(5-phospho-D-ribosyl)glycinamide from N(1)-(5-phospho-D-ribosyl)glycinamide (10-formyl THF route)
Step 1 of 1: phosphoribosylglycinamide formyltransferase 1 (EC 2.1.2.2). Genes: purN (BCF55_1926, A0A497XXW8)
  N(1)-(5-phospho-beta-D-ribosyl)glycinamide + (6R)-10-formyltetrahydrofolate = N(2)-formyl-N(1)-(5-phospho-beta-D-ribosyl)glycinamide + (6S)-5,6,7,8-tetrahydrofolate + H(+) [RHEA:15053]

Sub-pathway: 5-amino-1-(5-phospho-D-ribosyl)imidazole from N(2)-formyl-N(1)-(5-phospho-D-ribosyl)glycinamide
Step 1 of 2: phosphoribosylformylglycinamidine synthase (EC 6.3.5.3). Genes: purL (BCF55_0482, A0A497XMQ2), purS (BCF55_1443, A0A497XQ80)
  N(2)-formyl-N(1)-(5-phospho-beta-D-ribosyl)glycinamide + L-glutamine + ATP + H2O = 2-formamido-N(1)-(5-O-phospho-beta-D-ribosyl)acetamidine + L-glutamate + ADP + phosphate + H(+) [RHEA:17129]
Step 1 of 2: phosphoribosylformylglycinamidine synthase (EC 6.3.5.3); glutaminase (EC 3.5.1.2). Genes: purQ (BCF55_1444, A0A497XQ87)
  N(2)-formyl-N(1)-(5-phospho-beta-D-ribosyl)glycinamide + L-glutamine + ATP + H2O = 2-formamido-N(1)-(5-O-phospho-beta-D-ribosyl)acetamidine + L-glutamate + ADP + phosphate + H(+) [RHEA:17129]
  L-glutamine + H2O = L-glutamate + NH4(+) [RHEA:15889]
Step 2 of 2: phosphoribosylformylglycinamidine cyclo-ligase (EC 6.3.3.1). Genes: purM (BCF55_0584, A0A497XMY5)
  2-formamido-N(1)-(5-O-phospho-beta-D-ribosyl)acetamidine + ATP = 5-amino-1-(5-phospho-beta-D-ribosyl)imidazole + ADP + phosphate + H(+) [RHEA:23032]

Sub-pathway: 5-amino-1-(5-phospho-D-ribosyl)imidazole-4-carboxylate from 5-amino-1-(5-phospho-D-ribosyl)imidazole (N5-CAIR route)
Step 1 of 2: 5-(carboxyamino)imidazole ribonucleotide synthase (EC 6.3.4.18). Genes: purK (BCF55_0618, A0A497XQD9)
  5-amino-1-(5-phospho-beta-D-ribosyl)imidazole + hydrogencarbonate + ATP = 5-carboxyamino-1-(5-phospho-D-ribosyl)imidazole + ADP + phosphate + 2 H(+) [RHEA:19317]
Step 2 of 2: 5-(carboxyamino)imidazole ribonucleotide mutase (EC 5.4.99.18). Genes: purE (BCF55_0619, A0A497XQB7)
  5-carboxyamino-1-(5-phospho-D-ribosyl)imidazole + H(+) = 5-amino-1-(5-phospho-D-ribosyl)imidazole-4-carboxylate [RHEA:13193]

Sub-pathway: 5-amino-1-(5-phospho-D-ribosyl)imidazole-4-carboxamide from 5-amino-1-(5-phospho-D-ribosyl)imidazole-4-carboxylate
Step 1 of 2: phosphoribosylaminoimidazolesuccinocarboxamide synthase (EC 6.3.2.6). Genes: purC (BCF55_1720, A0A497XR71)
  5-amino-1-(5-phospho-D-ribosyl)imidazole-4-carboxylate + L-aspartate + ATP = (2S)-2-[5-amino-1-(5-phospho-beta-D-ribosyl)imidazole-4-carboxamido]succinate + ADP + phosphate + 2 H(+) [RHEA:22628]
Step 2 of 2: adenylosuccinate lyase (EC 4.3.2.2). Genes: BCF55_1660 (A0A497XT62)
  (2S)-2-[5-amino-1-(5-phospho-beta-D-ribosyl)imidazole-4-carboxamido]succinate = 5-amino-1-(5-phospho-beta-D-ribosyl)imidazole-4-carboxamide + fumarate [RHEA:23920]
  N(6)-(1,2-dicarboxyethyl)-AMP = fumarate + AMP [RHEA:16853]

Sub-pathway: formate from 10-formyl-5,6,7,8-tetrahydrofolate
Step 1 of 1: formyltetrahydrofolate deformylase (EC 3.5.1.10). Genes: purU (BCF55_0230, A0A497XPA7)
  (6R)-10-formyltetrahydrofolate + H2O = (6S)-5,6,7,8-tetrahydrofolate + formate + H(+) [RHEA:19833]

Pathway: IMP biosynthesis via de novo pathway (purine metabolism) in Hydrogenivirga caldilitoris.
